L-proline biosynthesis in Calditerrivibrio nitroreducens DSM 19672

Class: Amino-acid biosynthesis. Proteins placed by automatic annotation (unreviewed entries).

Sub-pathway: L-glutamate 5-semialdehyde from L-glutamate
Step 1 of 2: glutamate 5-kinase (EC 2.7.2.11). Genes: proB (Calni_1260, E4TJA1)
  L-glutamate + ATP = L-glutamyl 5-phosphate + ADP [RHEA:14877]
Step 2 of 2: glutamate-5-semialdehyde dehydrogenase (EC 1.2.1.41). Genes: proA (Calni_1259, E4TJA0)
  L-glutamate 5-semialdehyde + phosphate + NADP(+) = L-glutamyl 5-phosphate + NADPH + H(+) [RHEA:19541]

Sub-pathway: L-proline from L-glutamate 5-semialdehyde
Step 1 of 1: pyrroline-5-carboxylate reductase (EC 1.5.1.2). Genes: proC (Calni_1188, E4TIW4)
  L-proline + NADP(+) = (S)-1-pyrroline-5-carboxylate + NADPH + 2 H(+) [RHEA:14109]
  L-proline + NAD(+) = (S)-1-pyrroline-5-carboxylate + NADH + 2 H(+) [RHEA:14105]
